Organism: Mariprofundus micogutta. Proteins placed by automatic annotation (unreviewed entries).

Other members. Genes: acpP (MMIC_P0106, A0A1L8CJT6)

Pathway: KDO(2)-lipid A biosynthesis (glycolipid biosynthesis) in Mariprofundus micogutta.
